A KEGG organism pathway
Organism: Aquirufa nivalisilvae (Prokaryotes > Bacteria > Bacteroidota > Aquirufa)
Derived from the reference map by orthology, which does not show that the pathway is active here.

[Reaction sequence 1]
1. GDP-mannose => GDP-4-dehydro-6-deoxy-D-mannose. GDP-mannose <=> GDP-4-dehydro-6-deoxy-D-mannose + H2O (R00888, EC 4.2.1.47). Catalysed by GDPmannose 4,6-dehydratase: gmdS (HME7025_00029).
2. GDP-4-dehydro-6-deoxy-D-mannose => GDP-L-fucose. GDP-L-fucose + NADP+ <=> GDP-4-dehydro-6-deoxy-D-mannose + NADPH + H+ (R05692, EC 1.1.1.271). Catalysed by GDP-L-fucose synthase: HME7025_02374.

[Reaction sequence 2]
1. D-Fructose 6-phosphate <=> D-Mannose 6-phosphate. D-Mannose 6-phosphate <=> D-Fructose 6-phosphate (R00772, EC 5.3.1.8). Catalysed by mannose-6-phosphate isomerase: manC (HME7025_00218).
2. D-Mannose 6-phosphate <=> D-Mannose 1-phosphate (R01818, EC 5.4.2.8). Catalysed by phosphomannomutase: manB (HME7025_00918).
3. D-Mannose 1-phosphate => GDP-mannose. GTP + D-Mannose 1-phosphate <=> Diphosphate + GDP-mannose (R00885, EC 2.7.7.13). Catalysed by mannose-1-phosphate guanylyltransferase: HME7025_00436.

[Further reactions]
D-Fructose => D-Fructose 6-phosphate. ATP + D-Fructose <=> ADP + D-Fructose 6-phosphate (R00760, EC 2.7.1.4). Catalysed by fructokinase: nagK (HME7025_01019), scrK (HME7025_01966).
D-Fructose 6-phosphate => D-Fructose 1,6-bisphosphate. ATP + D-Fructose 6-phosphate <=> ADP + D-Fructose 1,6-bisphosphate (R00756, EC 2.7.1.11). Catalysed by 6-phosphofructokinase 1: pfkA (HME7025_01311).
D-Fructose 1,6-bisphosphate <=> D-Glyceraldehyde 3-phosphate. D-Fructose 1,6-bisphosphate <=> Glycerone phosphate + D-Glyceraldehyde 3-phosphate (R01068, EC 4.1.2.13). Catalysed by fructose-bisphosphate aldolase, class II: fbaA (HME7025_02438).
D-Glyceraldehyde 3-phosphate <=> Glycerone phosphate (R01015, EC 5.3.1.1). Catalysed by triosephosphate isomerase (TIM): tpiA (HME7025_00058).
D-Fructose 1-phosphate <=> Glycerone phosphate + D-Glyceraldehyde (R02568, EC 4.1.2.13). Catalysed by fructose-bisphosphate aldolase, class II: fbaA.
Fructan => D-Fructose. Fructan(n+1) + H2O <=> D-Fructose + Fructan(n) (R00879, EC 3.2.1.80). Catalysed by fructan beta-fructosidase: fruA (HME7025_00995).
L-Rhamnose <=> L-Rhamnulose (R02437, EC 5.3.1.14). Catalysed by L-rhamnose isomerase / sugar isomerase: rhaA (HME7025_01891).
2-Dehydro-3-deoxy-L-rhamnonate => (S)-Lactaldehyde. 2-Dehydro-3-deoxy-L-rhamnonate <=> (S)-Lactaldehyde + Pyruvate (R02261, EC 4.1.2.53). Catalysed by 2-dehydro-3-deoxy-L-rhamnonate aldolase: rhmA (HME7025_02113).
D-Sorbitol <=> D-Fructose. D-Sorbitol + NAD+ <=> D-Fructose + NADH + H+ (R00875, EC 1.1.1.14). Catalysed by L-iditol 2-dehydrogenase: adhP (HME7025_01581).
alpha-D-Glucose <=> D-Fructose (R00878, EC 5.3.1.5). Catalysed by xylose isomerase: xylA (HME7025_02177).
D-Sorbitol => alpha-D-Glucose. D-Sorbitol + Oxygen <=> alpha-D-Glucose + Hydrogen peroxide (R11620, EC 1.1.3.41). Catalysed by alditol oxidase: xyoA (HME7025_01300).
D-Allose 6-phosphate <=> D-Allulose 6-phosphate (R09030, EC 5.3.1.6). Catalysed by ribose 5-phosphate isomerase B: rpiB (HME7025_01140).
L-Fucono-1,5-lactone => L-Fuconate. L-Fucono-1,5-lactone + H2O <=> L-Fuconate (R10689, EC 3.1.1.120). Catalysed by L-fucono-1,5-lactonase: HME7025_01463.
beta-L-Fucopyranose => L-Fucono-1,5-lactone. beta-L-Fucopyranose + NADP+ <=> L-Fucono-1,5-lactone + NADPH + H+ (R13105, EC 1.1.1.435). Catalysed by L-fucose dehydrogenase: HME7025_01464.

[Other genes on the map]
rhaM (HME7025_00789): L-rhamnose mutarotase [K29028; EC 5.1.3.29]

The pathway described above: Fructose and mannose metabolism - Aquirufa nivalisilvae
KEGG pathway psez00051
Class: Metabolism > Carbohydrate metabolism

[Modules complete in this genome]
GDP-L-Fuc biosynthesis, GDP-Man => GDP-L-Fuc (M01016)
GDP-Man biosynthesis, Fru-6P => GDP-Man (M01000)
